Organism: Marinomonas polaris DSM 16579. Proteins placed by automatic annotation (unreviewed entries).

Sub-pathway: AMP from IMP
Step 1 of 2: adenylosuccinate synthase (EC 6.3.4.4). Genes: purA (SAMN02745753_03073, A0A1M5GA96)
  IMP + L-aspartate + GTP = N(6)-(1,2-dicarboxyethyl)-AMP + GDP + phosphate + 2 H(+) [RHEA:15753]
Step 2 of 2: adenylosuccinate lyase (EC 4.3.2.2). Genes: SAMN02745753_03541 (A0A1M5I743)
  N(6)-(1,2-dicarboxyethyl)-AMP = fumarate + AMP [RHEA:16853]
  (2S)-2-[5-amino-1-(5-phospho-beta-D-ribosyl)imidazole-4-carboxamido]succinate = 5-amino-1-(5-phospho-beta-D-ribosyl)imidazole-4-carboxamide + fumarate [RHEA:23920]

Pathway: AMP biosynthesis via de novo pathway (purine metabolism) in Marinomonas polaris DSM 16579.
